Organism: Cisticola juncidis. Proteins placed by automatic annotation (unreviewed entries).

Member: leukotriene-A4 hydrolase (EC 3.3.2.6). Genes: Lta4h (CISJUN_R12102, A0A7L1QZ40)
  leukotriene A4 + H2O = leukotriene B4 [RHEA:22324]

Pathway: leukotriene B4 biosynthesis (lipid metabolism) in Cisticola juncidis.
